Pathway: Tryptophan metabolism - Rhagoletis zephyria (snowberry fruit fly)
KEGG pathway rze00380
Organism: Rhagoletis zephyria (snowberry fruit fly) (Eukaryotes > Animals > Insects > Diptera)
Derived from the reference map by orthology, which does not show that the pathway is active here.
Class: Metabolism > Amino acid metabolism

Melatonin biosynthesis, animals, tryptophan => serotonin => melatonin (module M00037, partly present):
1) L-Tryptophan => 5-Hydroxy-L-tryptophan. Tetrahydrobiopterin + L-Tryptophan + Oxygen <=> 5-Hydroxy-L-tryptophan + Dihydrobiopterin + H2O (R01814, EC 1.14.16.4). Catalysed by tryptophan 5-monooxygenase: 108377146, Trhn (108379342).
2) 5-Hydroxy-L-tryptophan => Serotonin. 5-Hydroxy-L-tryptophan <=> Serotonin + CO2 (R02701, EC 4.1.1.28). Catalysed by aromatic-L-amino-acid/L-tryptophan decarboxylase: 108376489, Ddc (108375249).
3) Serotonin => N-Acetylserotonin. Acetyl-CoA + Serotonin <=> CoA + N-Acetylserotonin (R02911, EC 2.3.1.87). Catalysed by arylalkylamine N-acetyltransferase: speck (108366425).
4) N-Acetylserotonin => Melatonin. Reaction R03130. No gene is listed for this step.

Further reactions:
* L-Tryptophan => L-Formylkynurenine. L-Tryptophan + Oxygen <=> L-Formylkynurenine (R00678, EC 1.13.11.11). Catalysed by tryptophan 2,3-dioxygenase: v (108367088), 108369126.
* L-Kynurenine => 3-Hydroxy-L-kynurenine. L-Kynurenine + Oxygen + NADPH + H+ <=> 3-Hydroxy-L-kynurenine + NADP+ + H2O (R01960, EC 1.14.13.9). Catalysed by kynurenine 3-monooxygenase: 108377664, cn (108379810).
* 3-Hydroxy-L-kynurenine => 3-Hydroxyanthranilate. 3-Hydroxy-L-kynurenine + H2O <=> 3-Hydroxyanthranilate + L-Alanine (R02668, EC 3.7.1.3). Catalysed by kynureninase: 108355191.
* L-Tryptophan => Tryptamine. L-Tryptophan <=> Tryptamine + CO2 (R00685, EC 4.1.1.105, 4.1.1.28). Catalysed by aromatic-L-amino-acid/L-tryptophan decarboxylase: 108376489, Ddc.
* 3-Hydroxyanthranilate => Cinnavalininate. 2 3-Hydroxyanthranilate + 4 Oxygen <=> Cinnavalininate + 2 Superoxide + 2 Hydrogen peroxide + 2 H+ (R02670, EC 1.11.1.6). Catalysed by catalase: 108380166, 108371759, 108357496.
* Indole-3-acetaldehyde => Indole-3-acetate. Indole-3-acetaldehyde + NAD+ + H2O <=> Indole-3-acetate + NADH + H+ (R02678, EC 1.2.1.3). Catalysed by aldehyde dehydrogenase (NAD+): 108368570, 108368576, 108369794, 108375505, 108354204; aldehyde dehydrogenase family 7 member A1: 108379145, Aldh7A1 (108360324).
* L-Formylkynurenine => Formylanthranilate. L-Formylkynurenine + H2O <=> Formylanthranilate + L-Alanine (R03936, EC 3.7.1.3). Catalysed by kynureninase: 108355191.
* L-Kynurenine => Anthranilate. L-Kynurenine + H2O <=> Anthranilate + L-Alanine (R00987, EC 3.7.1.3). Catalysed by kynureninase: 108355191.
* L-Kynurenine => 4-(2-Aminophenyl)-2,4-dioxobutanoate. L-Kynurenine + 2-Oxoglutarate <=> 4-(2-Aminophenyl)-2,4-dioxobutanoate + L-Glutamate (R01956, EC 2.6.1.7). Catalysed by kynurenine---oxoglutarate transaminase / cysteine-S-conjugate beta-lyase / glutamine---phenylpyruvate transaminase: Kyat (108380433).
* 3-Hydroxy-L-kynurenine => 4-(2-Amino-3-hydroxyphenyl)-2,4-dioxobutanoate. 3-Hydroxy-L-kynurenine + 2-Oxoglutarate <=> 4-(2-Amino-3-hydroxyphenyl)-2,4-dioxobutanoate + L-Glutamate (R04171, EC 2.6.1.7). Catalysed by kynurenine---oxoglutarate transaminase / cysteine-S-conjugate beta-lyase / glutamine---phenylpyruvate transaminase: Kyat.
* 3-Hydroxykynurenamine => 4,8-Dihydroxyquinoline. 3-Hydroxykynurenamine + Oxygen <=> 4,8-Dihydroxyquinoline + Ammonia + Hydrogen peroxide (R04907, EC 1.4.3.4). Catalysed by monoamine oxidase: 108371695, 108366013.
* 2-Oxoadipate => Glutaryl-CoA. 2-Oxoadipate + CoA + NAD+ <=> Glutaryl-CoA + CO2 + NADH + H+ (R01933, EC 1.2.1.-). Catalysed by dihydrolipoyl dehydrogenase: 108375054; 2-oxoglutarate dehydrogenase E2 component (dihydrolipoamide succinyltransferase): 108362318; 2-oxoadipate dehydrogenase E1 component: 108382027.
* Glutaryl-CoA => Crotonoyl-CoA. Glutaryl-CoA + Electron-transferring flavoprotein <=> Crotonoyl-CoA + Reduced electron-transferring flavoprotein + CO2 (R02488, EC 1.3.8.6). Catalysed by glutaryl-CoA dehydrogenase: 108367602, 108365091, 108357476.
* Crotonoyl-CoA => (S)-3-Hydroxybutanoyl-CoA. (S)-3-Hydroxybutanoyl-CoA <=> Crotonoyl-CoA + H2O (R03026, EC 4.2.1.17). Catalysed by enoyl-CoA hydratase: 108383004, 108373217, Echs1 (108364353); enoyl-CoA hydratase / long-chain 3-hydroxyacyl-CoA dehydrogenase: 108375603, 108354841.
* (S)-3-Hydroxybutanoyl-CoA => Acetoacetyl-CoA. (S)-3-Hydroxybutanoyl-CoA + NAD+ <=> Acetoacetyl-CoA + NADH + H+ (R01975, EC 1.1.1.35). Catalysed by 3-hydroxyacyl-CoA dehydrogenase: 108378561.
* Acetoacetyl-CoA => Acetyl-CoA. 2 Acetyl-CoA <=> CoA + Acetoacetyl-CoA (R00238, EC 2.3.1.9). Catalysed by acetyl-CoA C-acetyltransferase: 108368608, 108369912, 108379894, Acat2 (108360328), Acat1 (108358507).
* 5-Hydroxykynurenine => 5-Hydroxykynurenamine. 5-Hydroxykynurenamine + CO2 <=> 5-Hydroxykynurenine (R04909, EC 4.1.1.28). Catalysed by aromatic-L-amino-acid/L-tryptophan decarboxylase: 108376489, Ddc.
* 5-Hydroxykynurenamine => 4,6-Dihydroxyquinoline. 5-Hydroxykynurenamine + H2O + Oxygen <=> 4,6-Dihydroxyquinoline + Ammonia + Hydrogen peroxide + H2O (R04908, EC 1.4.3.4). Catalysed by monoamine oxidase: 108371695, 108366013.
* Serotonin => 5-Hydroxyindoleacetaldehyde. Serotonin + H2O + Oxygen <=> 5-Hydroxyindoleacetaldehyde + Ammonia + Hydrogen peroxide (R02908, EC 1.4.3.4). Catalysed by monoamine oxidase: 108371695, 108366013.
* 5-Hydroxyindoleacetaldehyde => 5-Hydroxyindoleacetate. 5-Hydroxyindoleacetaldehyde + NAD+ + H2O <=> 5-Hydroxyindoleacetate + H+ + NADH (R04903, EC 1.2.1.3). Catalysed by aldehyde dehydrogenase (NAD+): 108368570, 108368576, 108369794, 108375505, 108354204; aldehyde dehydrogenase family 7 member A1: 108379145, Aldh7A1.
* Tryptamine => Indole-3-acetaldehyde. Tryptamine + H2O + Oxygen <=> Indole-3-acetaldehyde + Ammonia + Hydrogen peroxide (R02173, EC 1.4.3.4). Catalysed by monoamine oxidase: 108371695, 108366013.
